# CRKL
Organism: Homo sapiens
Modification: phosphorylation
Evidence: text mining, prediction, high-throughput screens or automatic expansion of pathway diagrams; not curated as such by hand; the effect may be indirect
Protein name: Crk-like protein

Proteins and sites reported downstream:
DAB1: Tyr220 [REACH; PMID 15110774]